# Phytohormone action > brassinosteroid > perception and signal transduction > protein phosphatase (BSU/BSL)

Organism: Pisum sativum
Source: MapMan bin assignment (PLAZA 5.0)

Genes assigned to this bin (3):
- Psat6g168520
- Psat5g261000
- Psat7g204720

Identifier: 11.3.2.2
Parent bin: Phytohormone action > brassinosteroid > perception and signal transduction
